Organism: Salvia bowleyana
Source: MapMan bin assignment (PLAZA 5.0)

Genes assigned to this bin (1):
- SalBow4G2021

MapMan bin: Chromatin organisation > post-translational histone modification > histone deacetylation > HD1 histone deacetylase family > class-III histone deacetylase
Identifier: 12.3.2.1.3
Parent bin: Chromatin organisation > post-translational histone modification > histone deacetylation > HD1 histone deacetylase family
